7,8-dihydroneopterin triphosphate biosynthesis in Janibacter alkaliphilus

Class: Cofactor biosynthesis. Proteins placed by automatic annotation (unreviewed entries).

Sub-pathway: 7,8-dihydroneopterin triphosphate from GTP
Step 1 of 1: GTP cyclohydrolase I (EC 3.5.4.16). Genes: folE (BJY28_000414, A0A852XBT9)
  GTP + H2O = 7,8-dihydroneopterin 3'-triphosphate + formate + H(+) [RHEA:17473]
